Organism: Mesorhizobium tianshanense. Proteins placed by automatic annotation (unreviewed entries).

Sub-pathway: thiamine phosphate from 4-amino-2-methyl-5-diphosphomethylpyrimidine and 4-methyl-5-(2-phosphoethyl)-thiazole
Step 1 of 1: thiamine phosphate synthase (EC 2.5.1.3). Genes: thiE (IQ26_00925, A0A562PCQ1)
  4-methyl-5-(2-phosphooxyethyl)-thiazole + 4-amino-2-methyl-5-(diphosphooxymethyl)pyrimidine + H(+) = thiamine phosphate + diphosphate [RHEA:22328]
  2-[(2R,5Z)-2-carboxy-4-methylthiazol-5(2H)-ylidene]ethyl phosphate + 4-amino-2-methyl-5-(diphosphooxymethyl)pyrimidine + 2 H(+) = thiamine phosphate + CO2 + diphosphate [RHEA:47844]
  2-(2-carboxy-4-methylthiazol-5-yl)ethyl phosphate + 4-amino-2-methyl-5-(diphosphooxymethyl)pyrimidine + 2 H(+) = thiamine phosphate + CO2 + diphosphate [RHEA:47848]

Not placed at a step:
Member: phosphomethylpyrimidine synthase (EC 4.1.99.17). Genes: thiC (IQ26_00921, A0A562PDE5)
  5-amino-1-(5-phospho-beta-D-ribosyl)imidazole + S-adenosyl-L-methionine = 4-amino-2-methyl-5-(phosphooxymethyl)pyrimidine + CO + 5'-deoxyadenosine + formate + L-methionine + 3 H(+) [RHEA:24840]
Member: thiazole synthase (EC 2.8.1.10). Genes: thiG (IQ26_00924, A0A562PC51)
  [ThiS sulfur-carrier protein]-C-terminal-Gly-aminoethanethioate + 2-iminoacetate + 1-deoxy-D-xylulose 5-phosphate = [ThiS sulfur-carrier protein]-C-terminal Gly-Gly + 2-[(2R,5Z)-2-carboxy-4-methylthiazol-5(2H)-ylidene]ethyl phosphate + 2 H2O + H(+) [RHEA:26297]
Other members. Genes: IQ26_00922 (A0A562PC37), IQ26_00926 (A0A562PC57)

Pathway: thiamine diphosphate biosynthesis (cofactor biosynthesis) in Mesorhizobium tianshanense.
